# Escherichia coli O157:H7 611

Carbohydrate-active enzymes of this genome, by CAZy family (locus or protein name [GenBank protein]).
Taxonomy ID: 83334
Lineage: cellular organisms; Bacteria; Pseudomonadati; Pseudomonadota; Gammaproteobacteria; Enterobacterales; Enterobacteriaceae; Escherichia; Escherichia coli
Glycoside Hydrolases (GH) in 58 proteins; GlycosylTransferases (GT) in 47 proteins; Carbohydrate Esterases (CE) in 5 proteins; Carbohydrate-Binding Modules (CBM) in 8 proteins

GH1 (2): E3149_17360 [QKC02776.1]; E3149_18405 [QKC02959.1]
GH2 (2): E3149_19335 (EbgA) [QKC03119.1]; E3149_00590 [QKB99804.1]
GH3 (2): E3149_06260 (NagZ) [QKC00824.1]; E3149_14445 (BglX) [QKC02246.1]
GH4 (3): E3149_22790 [QKC03766.1]; E3149_11575 [QKC01744.1]; E3149_25130 (MelA) [QKC04180.1]
GH8 (1): E3149_21695 (BcsZ) [QKC03562.1]
GH13 (5): E3149_21930 (MalS) [QKC03606.1]; E3149_08725 (fragment) [QKC01246.1]; E3149_25760 (TreC) [QKC04295.1]; E3149_12580 (AmyA) [QKC01926.1]; E3149_08720 (fragment) [QKC01245.1]
GH23 (4): E3149_16530 (MltF) [QKC02635.1]; E3149_07295 (EmtA) [QKC01010.1]; E3149_18750 (MltC) [QKC04867.1]; E3149_26440 (SltY) [QKC04416.1]
GH23+CBM50+CBM50 (1): E3149_27555 (MltD) [QKC04617.1]
GH24 (12): E3149_02835 [QKC00212.1]; E3149_09115 [QKC01314.1]; E3149_07845 [QKC01100.1]; E3149_05420 [QKC00666.1]; E3149_16925 (fragment) [QKC02702.1]; E3149_08255 [QKC01165.1]; E3149_06495 [QKC00865.1]; E3149_04825 [QKC00559.1]; E3149_12970 [QKC01992.1]; E3149_14165 [QKC02191.1]; E3149_09480 [QKC01373.1]; E3149_10620 [QKC01577.1]
GH25 (1): E3149_13840 [QKC02136.1]
GH31 (2): E3149_22355 (YicI) [QKC03687.1]; E3149_23810 (YihQ) [QKC03941.1]
GH32 (1): E3149_15575 [QKC02458.1]
GH37 (2): E3149_21635 (TreF) [QKC03551.1]; E3149_07355 (TreA) [QKC01022.1]
GH63 (1): E3149_19355 [QKC03123.1]
GH65 (1): E3149_08760 (YcjT) [QKC01252.1]
GH73 (1): E3149_06125 (FlgJ) [QKC00797.1]
GH77 (1): E3149_20920 (MalQ) [QKC03414.1]
GH102 (1): E3149_17860 (MltA) [QKC02868.1]
GH103 (1): E3149_17285 [QKC02763.1]
GH104 (1): E3149_06965 [QKC00948.1]
GH127 (1): E3149_21960 [QKC03611.1]
GH186 (2): E3149_05965 (MdoG) [QKC04725.1]; E3149_10285 [QKC01518.1]
GHnc (6): E3149_18080 [QKC02905.1]; E3149_17055 (fragment) [QKC02724.1]; E3149_17050 (fragment) [QKC02723.1]; E3149_22575 (EtgA) [QKC03727.1]; E3149_21925 [QKC03605.1]; E3149_06205 (YceG) [QKC00813.1]
GT1 (1): E3149_03975 [QKC00412.1]
GT2 (10): E3149_13525 [QKC02079.1]; E3149_13535 [QKC02081.1]; E3149_13610 (WcaE) [QKC02095.1]; E3149_22160 (WaaH) [QKC03649.1]; E3149_15060 (ArnC) [QKC02361.1]; E3149_21290 [QKC03488.1]; E3149_05970 (MdoH) [QKC00768.1]; E3149_13630 (WcaA) [QKC02099.1]; E3149_21705 (BcsA) [QKC03564.1]; E3149_05730 (PgaC) [QKC00723.1]
GT4 (6): E3149_28440 [QKC05010.1]; E3149_13585 (WcaI) [QKC02091.1]; E3149_13555 (WcaL) [QKC02085.1]; E3149_22225 [QKC03662.1]; E3149_13510 [QKC02076.1]; E3149_22200 [QKC03657.1]
GT5 (1): E3149_21000 (GlgA) [QKC03430.1]
GT8 (2): E3149_22205 [QKC03658.1]; E3149_22215 (WaaO) [QKC03660.1]
GT9 (3): E3149_22230 (RfaQ) [QKC03663.1]; E3149_22190 (RfaC) [QKC03655.1]; E3149_22185 (RfaF) [QKC03654.1]
GT19 (1): E3149_27405 (LpxB) [QKC04594.1]
GT20 (1): E3149_12415 (OtsA) [QKC01898.1]
GT26 (1): E3149_23365 (RffM) [QKC03867.1]
GT28 (1): E3149_26960 (MurG) [QKC04509.1]
GT30 (1): E3149_22235 [QKC03664.1]
GT35 (2): E3149_20925 (MalP) [QKC03415.1]; E3149_20995 [QKC03429.1]
GT44 (3): E3149_28275 (ToxB) [QKC04990.1]; E3149_18865 (fragment) [QKC03036.1]; E3149_18860 [QKC03035.1]
GT51 (4): E3149_16335 (PbpC) [QKC02597.1]; E3149_20005 (MtgA) [QKC03244.1]; E3149_27245 (MrcB) [QKC04564.1]; E3149_20820 (MrcA) [QKC03394.1]
GT56 (1): E3149_23355 (RffT) [QKC03865.1]
GT83 (1): E3149_15075 (ArnT) [QKC02364.1]
GT119 (2): E3149_01990 (MrdB) [QKC00071.1]; E3149_26955 (FtsW) [QKC04508.1]
GT120 (1): E3149_23360 (WzyE) [QKC03866.1]
GT121 (1): E3149_22195 (RfaL) [QKC03656.1]
GTnc (4): E3149_01610 (NrfB) [QKB99999.1]; E3149_13620 (WcaC) [QKC02097.1]; E3149_02965 (Nleb2) [QKC00236.1]; E3149_18845 (NleB) [QKC03033.1]
CE4+GH153 (1): E3149_05735 (PgaB) [QKC00724.1]
CE8 (1): E3149_02715 [QKC00192.1]
CE9 (2): E3149_19625 (NagA) [QKC03176.1]; E3149_02180 (NagA) [QKC00098.1]
CE11 (1): E3149_26990 (LpxC) [QKC04515.1]
CBM34+GH13 (1): E3149_00870 (MalZ) [QKB99858.1]
CBM48+GH13 (2): E3149_21015 (GlgB) [QKC03433.1]; E3149_21010 (GlgX) [QKC03432.1]
CBM50 (4): E3149_17480 (NlpD) [QKC02799.1]; E3149_18220 [QKC02925.1]; E3149_17090 (KbP) [QKC02730.1]; E3149_12220 (MepM) [QKC01863.1]